Organism: Streptomyces malaysiensis. Proteins placed by automatic annotation (unreviewed entries).

Sub-pathway: L-ectoine from L-aspartate 4-semialdehyde
Step 1 of 3: diaminobutyrate--2-oxoglutarate transaminase (EC 2.6.1.76). Genes: SMF913_12493 (A0A2J7Z869)
  L-2,4-diaminobutanoate + 2-oxoglutarate = L-aspartate 4-semialdehyde + L-glutamate [RHEA:11160]
Step 2 of 3: diaminobutyrate acetyltransferase (EC 2.3.1.178). Genes: ectA (SMF913_12492, A0A2J7Z866)
  L-2,4-diaminobutanoate + acetyl-CoA = (2S)-4-acetamido-2-aminobutanoate + CoA + H(+) [RHEA:16901]
Step 3 of 3: ectoine synthase (EC 4.2.1.108). Genes: ectC (SMF913_12494, A0A291SME1)
  (2S)-4-acetamido-2-aminobutanoate = L-ectoine + H2O [RHEA:17281]

Pathway: ectoine biosynthesis (amine and polyamine biosynthesis) in Streptomyces malaysiensis.
